MapMan bin: Protein biosynthesis > ribosome biogenesis > large ribosomal subunit (LSU) > LSU proteome > component RPL37a
Species: Triticum aestivum
Database: MapMan bin assignment (PLAZA 5.0)
Identifier: 17.1.2.1.40
Parent bin: Protein biosynthesis > ribosome biogenesis > large ribosomal subunit (LSU) > LSU proteome

Genes assigned to this bin (8):
LOC123061882, LOC123067486, LOC123070576, LOC123078978, LOC123145049, LOC123147730, LOC123167100, LOC123183015
